Organism: Methylomicrobium album BG8. Proteins placed by automatic annotation (unreviewed entries).

Sub-pathway: L-valine from pyruvate
Step 1 of 4: acetolactate synthase (EC 2.2.1.6). Genes: Metal_1086 (H8GHB3), Metal_1087 (H8GHB4)
  2 pyruvate + H(+) = (2S)-2-acetolactate + CO2 [RHEA:25249]
Step 2 of 4: ketol-acid reductoisomerase (NADP(+)) (EC 1.1.1.86); ketol-acid reductoisomerase [NAD(P)(+)] (EC 1.1.1.383). Genes: ilvC (Metal_1085, H8GHB2)
  (2R)-2,3-dihydroxy-3-methylbutanoate + NADP(+) = (2S)-2-acetolactate + NADPH + H(+) [RHEA:22068]
  (2R,3R)-2,3-dihydroxy-3-methylpentanoate + NADP(+) = (S)-2-ethyl-2-hydroxy-3-oxobutanoate + NADPH + H(+) [RHEA:13493]
Step 3 of 4: dihydroxy-acid dehydratase (EC 4.2.1.9). Genes: ilvD (Metal_2036, H8GQG9)
  (2R)-2,3-dihydroxy-3-methylbutanoate = 3-methyl-2-oxobutanoate + H2O [RHEA:24809]
  (2R,3R)-2,3-dihydroxy-3-methylpentanoate = (S)-3-methyl-2-oxopentanoate + H2O [RHEA:27694]
Step 4 of 4: branched-chain-amino-acid transaminase (EC 2.6.1.42). Genes: ilvE (Metal_3842, H8GIH1)
  L-leucine + 2-oxoglutarate = 4-methyl-2-oxopentanoate + L-glutamate [RHEA:18321]
  L-valine + 2-oxoglutarate = 3-methyl-2-oxobutanoate + L-glutamate [RHEA:24813]
  L-isoleucine + 2-oxoglutarate = (S)-3-methyl-2-oxopentanoate + L-glutamate [RHEA:24801]

Pathway: L-valine biosynthesis (amino-acid biosynthesis) in Methylomicrobium album BG8.
